A KEGG organism pathway
Organism: Ipomoea triloba (trilobed morning glory) (Eukaryotes > Plants > Eudicots > Morning-glory family)
Genes are placed on KEGG's reference pathway by orthology. The organism may not use every step.

## Reaction sequence 1
1) Pimeloyl-[acyl-carrier protein] => 8-Amino-7-oxononanoate. Pimeloyl-[acyl-carrier protein] + L-Alanine <=> 8-Amino-7-oxononanoate + Acyl-carrier protein + CO2 (R10124, EC 2.3.1.47). Catalysed by 8-amino-7-oxononanoate synthase: 116012236.
2) New starting compound: Pimeloyl-CoA => 8-Amino-7-oxononanoate. Pimeloyl-CoA + L-Alanine <=> 8-Amino-7-oxononanoate + CoA + CO2 (R03210, EC 2.3.1.47). Catalysed by 8-amino-7-oxononanoate synthase: 116012236.
3) 8-Amino-7-oxononanoate => 7,8-Diaminononanoate. S-Adenosyl-L-methionine + 8-Amino-7-oxononanoate <=> S-Adenosyl-4-methylthio-2-oxobutanoate + 7,8-Diaminononanoate (R03231, EC 2.6.1.62). Catalysed by bifunctional dethiobiotin synthetase / spermidine---8-amino-7-oxononanoate transaminase: 115995629.
4) 7,8-Diaminononanoate => Dethiobiotin. ATP + 7,8-Diaminononanoate + CO2 <=> ADP + Orthophosphate + Dethiobiotin (R03182, EC 6.3.3.3). Catalysed by bifunctional dethiobiotin synthetase / spermidine---8-amino-7-oxononanoate transaminase: 115995629.
5) Dethiobiotin => Biotin. Dethiobiotin + Sulfur donor + 2 S-Adenosyl-L-methionine + 2 e- + 2 H+ <=> Biotin + 2 L-Methionine + 2 5'-Deoxyadenosine (R01078, EC 2.8.1.6). Catalysed by biotin synthase: 116002335.

## Reaction sequence 2 (genes listed for only part of it)
1) Malonyl-[acyl-carrier protein] => Malonyl-[acp] methyl ester. Reaction R09543. No gene is listed for this step.
2) Malonyl-[acp] methyl ester => 3-Ketoglutaryl-[acp] methyl ester. Malonyl-[acp] methyl ester + Malonyl-[acyl-carrier protein] <=> 3-Ketoglutaryl-[acp] methyl ester + CO2 + Acyl-carrier protein (R10115, EC 2.3.1.179). Catalysed by 3-oxoacyl-[acyl-carrier-protein] synthase II: 116032806, 116032868, 116007361, 116022770, 115995644, 116024855, 115997338, 115999805, 116000088, 116028523.
3) 3-Ketoglutaryl-[acp] methyl ester => 3-Hydroxyglutaryl-[acp] methyl ester. 3-Ketoglutaryl-[acp] methyl ester + NADPH + H+ <=> 3-Hydroxyglutaryl-[acp] methyl ester + NADP+ (R10116, EC 1.1.1.100). Catalysed by 3-oxoacyl-[acyl-carrier protein] reductase: 116032828, 116011767, 116028298, 116028774.
4) 3-Hydroxyglutaryl-[acp] methyl ester => Enoylglutaryl-[acp] methyl ester. 3-Hydroxyglutaryl-[acp] methyl ester <=> Enoylglutaryl-[acp] methyl ester + H2O (R10117, EC 4.2.1.59). Catalysed by 3-hydroxyacyl-[acyl-carrier-protein] dehydratase: 116028634.
5) Enoylglutaryl-[acp] methyl ester => Glutaryl-[acp] methyl ester. Enoylglutaryl-[acp] methyl ester + NADPH + H+ <=> Glutaryl-[acp] methyl ester + NADP+ (R10118, EC 1.3.1.10). Catalysed by enoyl-[acyl-carrier protein] reductase I: 116004396, 116006824.
6) Glutaryl-[acp] methyl ester => 3-Ketopimeloyl-[acp] methyl ester. Glutaryl-[acp] methyl ester + Malonyl-[acyl-carrier protein] <=> 3-Ketopimeloyl-[acp] methyl ester + CO2 + Acyl-carrier protein (R10119, EC 2.3.1.179). Catalysed by 3-oxoacyl-[acyl-carrier-protein] synthase II: 116032806, 116032868, 116007361, 116022770, 115995644, 116024855, 115997338, 115999805, 116000088, 116028523.
7) 3-Ketopimeloyl-[acp] methyl ester => 3-Hydroxypimeloyl-[acp] methyl ester. 3-Ketopimeloyl-[acp] methyl ester + NADPH + H+ <=> 3-Hydroxypimeloyl-[acp] methyl ester + NADP+ (R10120, EC 1.1.1.100). Catalysed by 3-oxoacyl-[acyl-carrier protein] reductase: 116032828, 116011767, 116028298, 116028774.
8) 3-Hydroxypimeloyl-[acp] methyl ester => Enoylpimeloyl-[acp] methyl ester. 3-Hydroxypimeloyl-[acp] methyl ester <=> Enoylpimeloyl-[acp] methyl ester + H2O (R10121, EC 4.2.1.59). Catalysed by 3-hydroxyacyl-[acyl-carrier-protein] dehydratase: 116028634.
9) Enoylpimeloyl-[acp] methyl ester => Pimeloyl-[acyl-carrier protein] methyl ester. Enoylpimeloyl-[acp] methyl ester + NADPH + H+ <=> Pimeloyl-[acyl-carrier protein] methyl ester + NADP+ (R10122, EC 1.3.1.10). Catalysed by enoyl-[acyl-carrier protein] reductase I: 116004396, 116006824.
10) Pimeloyl-[acyl-carrier protein] methyl ester => Pimeloyl-[acyl-carrier protein]. Reaction R09725. No gene is listed for this step.

## Further reactions
* 8-Amino-7-(carboxyamino)nonanoate => Dethiobiotin. 8-Amino-7-(carboxyamino)nonanoate + ATP <=> Dethiobiotin + ADP + Orthophosphate (R12934, EC 6.3.3.3). Catalysed by bifunctional dethiobiotin synthetase / spermidine---8-amino-7-oxononanoate transaminase: 115995629.
* 8-Amino-7-oxononanoate => 7,8-Diaminononanoate. Spermidine + 8-Amino-7-oxononanoate <=> N-(3-Aminopropyl)-4-aminobutanal + 7,8-Diaminononanoate (R13517, EC 2.6.1.127). Catalysed by bifunctional dethiobiotin synthetase / spermidine---8-amino-7-oxononanoate transaminase: 115995629.
* Biotin => Biotinyl-5'-AMP. ATP + Biotin <=> Diphosphate + Biotinyl-5'-AMP (R01074, EC 6.3.4.10, 6.3.4.11, 6.3.4.15, 6.3.4.9). Catalysed by biotin---protein ligase: 116027229, 116027249.
* Biotinyl-5'-AMP => Holo-[carboxylase]. Biotinyl-5'-AMP + Apo-[carboxylase] <=> AMP + Holo-[carboxylase] (R05145, EC 6.3.4.10, 6.3.4.11, 6.3.4.15, 6.3.4.9). Catalysed by biotin---protein ligase: 116027229, 116027249.

The pathway described above: Biotin metabolism - Ipomoea triloba (trilobed morning glory)
KEGG pathway itr00780
Class: Metabolism > Metabolism of cofactors and vitamins

## Modules complete in this genome
* Biotin biosynthesis, pimeloyl-ACP/CoA => biotin (M00123)
